A KEGG organism pathway
Organism: Citricoccus muralis (Prokaryotes > Bacteria > Actinomycetota > Citricoccus)
Projected from a reference pathway through KEGG orthologs, so not all of it need apply to this organism.

Reactions
- OPC8-CoA => trans-2-Enoyl-OPC8-CoA. OPC8-CoA + FAD <=> trans-2-Enoyl-OPC8-CoA + FADH2 (R07888, EC 1.3.3.6). Catalysed by acyl-CoA oxidase: P8192_07770.
- 3-Oxo-OPC8-CoA => OPC6-CoA. OPC6-CoA + Acetyl-CoA <=> CoA + 3-Oxo-OPC8-CoA (R07891, EC 2.3.1.16). Catalysed by acetyl-CoA acyltransferase: P8192_05190.
- OPC6-CoA => trans-2-Enoyl-OPC6-CoA. OPC6-CoA + FAD <=> trans-2-Enoyl-OPC6-CoA + FADH2 (R07892, EC 1.3.3.6). Catalysed by acyl-CoA oxidase: P8192_07770.
- 3-Oxo-OPC6-CoA => OPC4-CoA. OPC4-CoA + Acetyl-CoA <=> CoA + 3-Oxo-OPC6-CoA (R07895, EC 2.3.1.16). Catalysed by acetyl-CoA acyltransferase: P8192_05190.
- OPC4-CoA => trans-2-Enoyl-OPC4-CoA. OPC4-CoA + FAD <=> trans-2-Enoyl-OPC4-CoA + FADH2 (R07896, EC 1.3.3.6). Catalysed by acyl-CoA oxidase: P8192_07770.
- 3-Oxo-OPC4-CoA => (+)-7-Isojasmonic acid CoA. (+)-7-Isojasmonic acid CoA + Acetyl-CoA <=> CoA + 3-Oxo-OPC4-CoA (R07899, EC 2.3.1.16). Catalysed by acetyl-CoA acyltransferase: P8192_05190.

Name of this pathway: alpha-Linolenic acid metabolism - Citricoccus muralis
KEGG pathway cmua00592
Class: Metabolism > Lipid metabolism
